# One carbon pool by folate - Panacibacter ginsenosidivorans
KEGG pathway pgin00670
Organism: Panacibacter ginsenosidivorans (Prokaryotes > Bacteria > Bacteroidota > Panacibacter)
Projected from a reference pathway through KEGG orthologs, so not all of it need apply to this organism.
Class: Metabolism > Metabolism of cofactors and vitamins

C1-unit interconversion, prokaryotes (module M00140, partly present)
Step 1: Tetrahydrofolate <=> 5,10-Methylenetetrahydrofolate. 5,10-Methylenetetrahydrofolate + Glycine + H2O <=> Tetrahydrofolate + L-Serine (R00945, EC 2.1.2.1). Catalysed by glycine hydroxymethyltransferase: FRZ67_21580.
Step 2: 5,10-Methylenetetrahydrofolate <=> 5,10-Methenyltetrahydrofolate. 5,10-Methylenetetrahydrofolate + NADP+ <=> 5,10-Methenyltetrahydrofolate + NADPH (R01220, EC 1.5.1.5). Catalysed by methylenetetrahydrofolate dehydrogenase (NADP+) / methenyltetrahydrofolate cyclohydrolase: FRZ67_06550.
Step 3: 5,10-Methenyltetrahydrofolate <=> 10-Formyltetrahydrofolate. 5,10-Methenyltetrahydrofolate + H2O <=> 10-Formyltetrahydrofolate + H+ (R01655, EC 3.5.4.9). Catalysed by methylenetetrahydrofolate dehydrogenase (NADP+) / methenyltetrahydrofolate cyclohydrolase: FRZ67_06550.
Step 4: 10-Formyltetrahydrofolate <=> Tetrahydrofolate. Reaction R00943. No gene is listed for this step.

Further reactions
- 5-Methyltetrahydrofolate <=> Tetrahydrofolate. 5-Methyltetrahydrofolate + L-Homocysteine <=> Tetrahydrofolate + L-Methionine (R00946, EC 2.1.1.13). Catalysed by 5-methyltetrahydrofolate--homocysteine methyltransferase: FRZ67_15025, metH (FRZ67_15030).
- Tetrahydrofolate <=> 5,10-Methylenetetrahydrofolate. [Protein]-S8-aminomethyldihydrolipoyllysine + Tetrahydrofolate <=> Dihydrolipoylprotein + 5,10-Methylenetetrahydrofolate + Ammonia (R04125, EC 2.1.2.10). Catalysed by glycine cleavage system T protein (aminomethyltransferase): gcvT (FRZ67_09580).
- 5,10-Methylenetetrahydrofolate <=> Dihydrofolate. dUMP + 5,10-Methylenetetrahydrofolate <=> Dihydrofolate + dTMP (R02101, EC 2.1.1.45). Catalysed by thymidylate synthase: FRZ67_08435, FRZ67_21430.
- Dihydrofolate <=> Tetrahydrofolate. Tetrahydrofolate + NAD+ <=> Dihydrofolate + NADH + H+ (R00936, EC 1.5.1.3). Catalysed by dihydrofolate reductase: FRZ67_08440.
- Dihydrofolate <=> Tetrahydrofolate. Tetrahydrofolate + NADP+ <=> Dihydrofolate + NADPH + H+ (R00939, EC 1.5.1.3). Catalysed by dihydrofolate reductase: FRZ67_08440.
- 5,10-Methylenetetrahydrofolate => 5-Methyltetrahydrofolate. 5-Methyltetrahydrofolate + NAD+ <=> 5,10-Methylenetetrahydrofolate + NADH + H+ (R07168, EC 1.5.1.54). Catalysed by methylenetetrahydrofolate reductase (NADH): FRZ67_14860.
- 5,10-Methenyltetrahydrofolate => Folinic acid. Folinic acid <=> 5,10-Methenyltetrahydrofolate + H2O (R02300, EC 2.1.2.10). Catalysed by glycine cleavage system T protein (aminomethyltransferase): gcvT.
- Folinic acid => 5,10-Methenyltetrahydrofolate. ATP + Folinic acid + H+ <=> ADP + Orthophosphate + 5,10-Methenyltetrahydrofolate (R02301, EC 6.3.3.2). Catalysed by 5-formyltetrahydrofolate cyclo-ligase: FRZ67_08495.
- 5,10-Methenyltetrahydrofolate => Tetrahydrofolate. 5'-Phosphoribosylglycinamide + 5,10-Methenyltetrahydrofolate + H2O <=> 5'-Phosphoribosyl-N-formylglycinamide + Tetrahydrofolate (R04326, EC 2.1.2.2). Catalysed by phosphoribosylglycinamide formyltransferase 1: FRZ67_11895.
- 10-Formyltetrahydrofolate => Tetrahydrofolate. 10-Formyltetrahydrofolate + H2O <=> Formate + Tetrahydrofolate (R00944, EC 3.5.1.10). Catalysed by formyltetrahydrofolate deformylase: purU (FRZ67_14150).
- 10-Formyltetrahydrofolate => Tetrahydrofolate. L-Methionyl-tRNA + 10-Formyltetrahydrofolate <=> Tetrahydrofolate + N-Formylmethionyl-tRNA (R03940, EC 2.1.2.9). Catalysed by methionyl-tRNA formyltransferase: FRZ67_09710.
- 10-Formyltetrahydrofolate <=> Tetrahydrofolate. 10-Formyltetrahydrofolate + 5'-Phosphoribosylglycinamide <=> Tetrahydrofolate + 5'-Phosphoribosyl-N-formylglycinamide (R04325, EC 2.1.2.2). Catalysed by phosphoribosylglycinamide formyltransferase 1: FRZ67_11895.
- 10-Formyltetrahydrofolate <=> Tetrahydrofolate. 10-Formyltetrahydrofolate + 1-(5'-Phosphoribosyl)-5-amino-4-imidazolecarboxamide <=> Tetrahydrofolate + 1-(5'-Phosphoribosyl)-5-formamido-4-imidazolecarboxamide (R04560, EC 2.1.2.3). Catalysed by phosphoribosylaminoimidazolecarboxamide formyltransferase / IMP cyclohydrolase: purH (FRZ67_07130).
- Folate => Tetrahydrofolate. Tetrahydrofolate + 2 NAD+ <=> Folate + 2 NADH + 2 H+ (R00937, EC 1.5.1.3). Catalysed by dihydrofolate reductase: FRZ67_08440.
- Folate => Tetrahydrofolate. Tetrahydrofolate + 2 NADP+ <=> Folate + 2 NADPH + 2 H+ (R00940, EC 1.5.1.3). Catalysed by dihydrofolate reductase: FRZ67_08440.
- Folate <=> Dihydrofolate. Dihydrofolate + NAD+ <=> Folate + NADH + H+ (R02235, EC 1.5.1.3). Catalysed by dihydrofolate reductase: FRZ67_08440.
- Folate <=> Dihydrofolate. Dihydrofolate + NADP+ <=> Folate + NADPH + H+ (R02236, EC 1.5.1.3). Catalysed by dihydrofolate reductase: FRZ67_08440.

Modules complete in this genome
- Tetrahydrofolate biosynthesis, GTP => THF (M00126)
- Methionine degradation (M00035)
- Glycine cleavage system (M00621)
